GDP-mannose metabolism

Organism: Panicum hallii var. hallii ("HAL2")
Source: Plant Reactome R-PHH-1119628

Inferred computationally, by protein orthology, from the curated rice pathway; names of forms and residue numbers follow that pathway's proteins.

Parent pathway: Carbohydrate metabolism

Steps in order:

Step 1. Mannokinase
Reaction: Man + ATP → Man6P + ADP
Compartment: cytosol
Catalyst: Mannokinase, mannokinase activity (EC 2.7.1.7)
Where:
  Man = D-mannopyranose
  Man6P = D-mannopyranose 6-phosphate(2-)
  Mannokinase = any of GQ55_5G022800, GQ55_3G292200
Followed by: step 3, step 2
Leads on, in another pathway, to: mannose-6-phosphate->fructose-6-phosphate (in Mannose degradation)

Step 2. Conversion of F6P to M6P
Reaction: Fru(6)P → Man6P
Compartment: cytosol
Catalyst: mannose-6-phosphate isomerase, mannose-6-phosphate isomerase activity (EC 5.3.1.8)
Where:
  Fru(6)P = beta-D-fructofuranose 6-phosphate(2-)
  mannose-6-phosphate isomerase = any of GQ55_5G462000, GQ55_8G221000
Follows, from another pathway: Conversion of G6P to F6P (in Ascorbate biosynthesis)
Followed by: step 3

Step 3. Conversion of M6P to M1P
Reaction: Man6P → alpha-D-mannose 1-phosphate
Compartment: cytosol
Catalyst: GQ55_7G335600, phosphomannomutase activity (EC 5.4.2.8)
Leads on, in another pathway, to: Conversion of M1P to GDP-mannose (in Ascorbate biosynthesis)

Members (5): GQ55_3G292200, GQ55_5G022800, GQ55_5G462000, GQ55_7G335600, GQ55_8G221000